Pectin degradation in Paenibacillus amylolyticus

Class: Glycan metabolism. Proteins placed by automatic annotation (unreviewed entries).

Sub-pathway: 2-dehydro-3-deoxy-D-gluconate from pectin
Step 1 of 5: pectinesterase (EC 3.1.1.11). Genes: pem (EC604_09565, A0A5M9WR37)
  [(1->4)-alpha-D-galacturonosyl methyl ester](n) + n H2O = [(1->4)-alpha-D-galacturonosyl](n) + n methanol + n H(+) [RHEA:22380]
Step 4 of 5: 5-dehydro-4-deoxy-D-glucuronate isomerase (EC 5.3.1.17). Genes: kduI (EC604_20165, A0A5M9WXC8)
  5-dehydro-4-deoxy-D-glucuronate = 3-deoxy-D-glycero-2,5-hexodiulosonate [RHEA:23896]
